One subsystem of Lelliottia_amnigena_S28_bc28_testmultiplegenomes (TheMEMOLab/SalmonMicrobialGenomeAtlas_SMGA), a genome-scale metabolic model of Lelliottia amnigena: 28 reactions and 39 genes.
The model file names no subsystems; reactions are grouped by the subsystem or pathway that their identifiers have in BiGG, VMH, KEGG or MetaCyc, so a group may be only a fragment of its pathway.

reaction | equation | compartment | EC | gene rule | PMID
urea 1 carboxylate amidohydrolase | H2O + 3 H+ + Allophanate -> 2 CO2 + 2 Ammonium | cytosol | 3.5.1.54 | Lelliottia_amnigena_S28_bc28__testmultiplegenomes.RAST.CDS.1025 and Lelliottia_amnigena_S28_bc28__testmultiplegenomes.RAST.CDS.1024 | -
L Arginine iminohydrolase | H2O + L-Arginine -> Ammonium + L-Citrulline | cytosol | 3.5.3.6 | Lelliottia_amnigena_S28_bc28__testmultiplegenomes.RAST.CDS.1787 | -
N acetyl L citrulline amidohydrolase | H2O + Naccitr_L <-> Acetate + L-Citrulline | cytosol | 3.5.1.16 | Lelliottia_amnigena_S28_bc28__testmultiplegenomes.RAST.CDS.2445 | -
N2 Acetyl L ornithine amidohydrolase | H2O + N2-Acetyl-L-ornithine <-> Acetate + Ornithine | cytosol | 3.5.1.14, 3.5.1.16 | Lelliottia_amnigena_S28_bc28__testmultiplegenomes.RAST.CDS.2445 | -
L ornithine carboxy lyase putrescine forming | H+ + Ornithine -> CO2 + Putrescine | cytosol | 4.1.1.17 | Lelliottia_amnigena_S28_bc28__testmultiplegenomes.RAST.CDS.3157 or Lelliottia_amnigena_S28_bc28__testmultiplegenomes.RAST.CDS.1037 | -
putrescine 2 oxoglutarate aminotransferase | 2-Oxoglutarate + Putrescine <-> L-Glutamate + 4-Aminobutanal | cytosol | 2.6.1.29, 2.6.1.82 | Lelliottia_amnigena_S28_bc28__testmultiplegenomes.RAST.CDS.3005 or Lelliottia_amnigena_S28_bc28__testmultiplegenomes.RAST.CDS.3004 | -
4 aminobutanal NAD plus 1 oxidoreductase | H2O + Nicotinamide adenine dinucleotide + 4-Aminobutanal -> 2 H+ + Nicotinamide adenine dinucleotide - reduced + 4-Aminobutanoate | cytosol | 1.2.1.-, 1.2.1.19, 1.2.1.3 | Lelliottia_amnigena_S28_bc28__testmultiplegenomes.RAST.CDS.4604 or Lelliottia_amnigena_S28_bc28__testmultiplegenomes.RAST.CDS.4605 | -
ATP L glutamate 5 phosphotransferase | ATP + L-Glutamate -> ADP + L-Glutamate 5-phosphate | cytosol | 2.7.2.11 | Lelliottia_amnigena_S28_bc28__testmultiplegenomes.RAST.CDS.1431 | -
L glutamate 5 semialdehyde NADP plus 5 oxidoreductase phosphorylating | H+ + Nicotinamide adenine dinucleotide phosphate - reduced + L-Glutamate 5-phosphate -> Phosphate + Nicotinamide adenine dinucleotide phosphate + L-Glutamate 5-semialdehyde | cytosol | 1.2.1.41 | Lelliottia_amnigena_S28_bc28__testmultiplegenomes.RAST.CDS.1430 | -
L Glutamate 5 semialdehyde NAD plus oxidoreductase | H2O + Nicotinamide adenine dinucleotide + L-Glutamate 5-semialdehyde -> 2 H+ + Nicotinamide adenine dinucleotide - reduced + L-Glutamate | cytosol | 1.2.1.88, 1.5.1.12 | Lelliottia_amnigena_S28_bc28__testmultiplegenomes.RAST.CDS.696 | -
acetyl CoA L glutamate N acetyltransferase | L-Glutamate + Acetyl-CoA -> H+ + Coenzyme A + N-Acetyl-L-glutamate | cytosol | 2.3.1.1 | Lelliottia_amnigena_S28_bc28__testmultiplegenomes.RAST.CDS.3293 or (Lelliottia_amnigena_S28_bc28__testmultiplegenomes.RAST.CDS.2582 or Lelliottia_amnigena_S28_bc28__testmultiplegenomes.RAST.CDS.31 or Lelliottia_amnigena_S28_bc28__testmultiplegenomes.RAST.CDS.3892 or Lelliottia_amnigena_S28_bc28__testmultiplegenomes.RAST.CDS.3909 or Lelliottia_amnigena_S28_bc28__testmultiplegenomes.RAST.CDS.27 or Lelliottia_amnigena_S28_bc28__testmultiplegenomes.RAST.CDS.3271 or Lelliottia_amnigena_S28_bc28__testmultiplegenomes.RAST.CDS.4649 or Lelliottia_amnigena_S28_bc28__testmultiplegenomes.RAST.CDS.30) | -
ATP N acetyl L glutamate 5 phosphotransferase | ATP + N-Acetyl-L-glutamate <-> ADP + N-Acetyl-L-glutamyl 5-phosphate | cytosol | 2.7.2.8 | Lelliottia_amnigena_S28_bc28__testmultiplegenomes.RAST.CDS.2448 or Lelliottia_amnigena_S28_bc28__testmultiplegenomes.RAST.CDS.2447 | -
N acetyl L glutamate 5 semialdehyde NADP plus 5 oxidoreductase phosphrylating | H+ + Nicotinamide adenine dinucleotide phosphate - reduced + N-Acetyl-L-glutamyl 5-phosphate -> Phosphate + Nicotinamide adenine dinucleotide phosphate + N-Acetyl-L-glutamate 5-semialdehyde | cytosol | 1.2.1.38 | Lelliottia_amnigena_S28_bc28__testmultiplegenomes.RAST.CDS.2446 | -
N2 Acetyl L ornithine 2 oxoglutarate aminotransferase | 2-Oxoglutarate + N2-Acetyl-L-ornithine <-> L-Glutamate + N-Acetyl-L-glutamate 5-semialdehyde | cytosol | 2.6.1.11 | Lelliottia_amnigena_S28_bc28__testmultiplegenomes.RAST.CDS.2722 | -
N succinyl L glutamate amidohydrolase | H2O + N2-Succinyl-L-glutamate <-> L-Glutamate + Succinate | cytosol | 3.5.1.96 | Lelliottia_amnigena_S28_bc28__testmultiplegenomes.RAST.CDS.513 | -
N2 succinyl L ornithine 2 oxoglutarate 5 aminotransferase | 2-Oxoglutarate + N2-Succinyl-L-ornithine <-> L-Glutamate + N2-Succinyl-L-glutamate 5-semialdehyde | cytosol | 2.6.1.13, 2.6.1.81 | Lelliottia_amnigena_S28_bc28__testmultiplegenomes.RAST.CDS.517 | -
N succinyl L glutamate 5 semialdehyde NAD plus oxidoreductase | H2O + Nicotinamide adenine dinucleotide + N2-Succinyl-L-glutamate 5-semialdehyde -> 2 H+ + Nicotinamide adenine dinucleotide - reduced + N2-Succinyl-L-glutamate | cytosol | 1.2.1.-, 1.2.1.71 | Lelliottia_amnigena_S28_bc28__testmultiplegenomes.RAST.CDS.515 | -
R03314 | L-Glutamate 5-semialdehyde -> H2O + H+ + 1-Pyrroline-5-carboxylate | cytosol | - | unknown gene | -
L Proline NAD plus 5 oxidoreductase | Nicotinamide adenine dinucleotide + L-Proline <-> 2 H+ + Nicotinamide adenine dinucleotide - reduced + 1-Pyrroline-5-carboxylate | cytosol | 1.5.1.2 | Lelliottia_amnigena_S28_bc28__testmultiplegenomes.RAST.CDS.1387 | -
L Proline NADP plus 5 oxidoreductase | Nicotinamide adenine dinucleotide phosphate + L-Proline <-> 2 H+ + Nicotinamide adenine dinucleotide phosphate - reduced + 1-Pyrroline-5-carboxylate | cytosol | 1.5.1.2 | Lelliottia_amnigena_S28_bc28__testmultiplegenomes.RAST.CDS.1387 | -
Proline dehydrogenase | Flavin adenine dinucleotide oxidized + L-Proline <-> Flavin adenine dinucleotide reduced + 1-Pyrroline-5-carboxylate | cytosol | 1.5.99.8 | Lelliottia_amnigena_S28_bc28__testmultiplegenomes.RAST.CDS.696 | -
Carbamoyl phosphate L ornithine carbamoyltransferase | Carbamoyl phosphate + Ornithine -> H+ + Phosphate + L-Citrulline | cytosol | 2.1.3.3 | Lelliottia_amnigena_S28_bc28__testmultiplegenomes.RAST.CDS.1789 or Lelliottia_amnigena_S28_bc28__testmultiplegenomes.RAST.CDS.1785 | -
L arginine carboxy lyase agmatine forming | H+ + L-Arginine -> CO2 + Agmatine | cytosol | 4.1.1.19 | Lelliottia_amnigena_S28_bc28__testmultiplegenomes.RAST.CDS.3197 | -
Agmatine amidinohydrolase | H2O + Agmatine -> Urea + Putrescine | cytosol | 3.5.3.11 | Lelliottia_amnigena_S28_bc28__testmultiplegenomes.RAST.CDS.3198 | -
succinyl CoA L arginine N2 succinyltransferase | Succinyl-CoA + L-Arginine -> H+ + Coenzyme A + N2-Succinyl-L-arginine | cytosol | 2.3.1.109 | Lelliottia_amnigena_S28_bc28__testmultiplegenomes.RAST.CDS.516 | -
N2 succinyl L arginine iminohydrolase decarboxylating | 2 H2O + 2 H+ + N2-Succinyl-L-arginine -> CO2 + 2 Ammonium + N2-Succinyl-L-ornithine | cytosol | 2.6.1.69, 3.5.3.23 | Lelliottia_amnigena_S28_bc28__testmultiplegenomes.RAST.CDS.514 | -
Creatinine iminohydrolase | H2O + H+ + Creatinine <-> Ammonium + methhydntn | cytosol | 3.5.4.1, 3.5.4.21 | Lelliottia_amnigena_S28_bc28__testmultiplegenomes.RAST.CDS.2716 | -
4 Guanidinobutanamide amidohydrolase | H2O + 4 Guanidinobutanamide -> Ammonium + 4gubut | cytosol | 3.5.1.4 | Lelliottia_amnigena_S28_bc28__testmultiplegenomes.RAST.CDS.1444 or Lelliottia_amnigena_S28_bc28__testmultiplegenomes.RAST.CDS.1087 | -

Genes: Lelliottia_amnigena_S28_bc28__testmultiplegenomes.RAST.CDS.1025, Lelliottia_amnigena_S28_bc28__testmultiplegenomes.RAST.CDS.1024, Lelliottia_amnigena_S28_bc28__testmultiplegenomes.RAST.CDS.1431, Lelliottia_amnigena_S28_bc28__testmultiplegenomes.RAST.CDS.696, Lelliottia_amnigena_S28_bc28__testmultiplegenomes.RAST.CDS.3293, Lelliottia_amnigena_S28_bc28__testmultiplegenomes.RAST.CDS.2582, Lelliottia_amnigena_S28_bc28__testmultiplegenomes.RAST.CDS.31, Lelliottia_amnigena_S28_bc28__testmultiplegenomes.RAST.CDS.3892, Lelliottia_amnigena_S28_bc28__testmultiplegenomes.RAST.CDS.3909, Lelliottia_amnigena_S28_bc28__testmultiplegenomes.RAST.CDS.27, Lelliottia_amnigena_S28_bc28__testmultiplegenomes.RAST.CDS.3271, Lelliottia_amnigena_S28_bc28__testmultiplegenomes.RAST.CDS.4649, Lelliottia_amnigena_S28_bc28__testmultiplegenomes.RAST.CDS.30, Lelliottia_amnigena_S28_bc28__testmultiplegenomes.RAST.CDS.513, Lelliottia_amnigena_S28_bc28__testmultiplegenomes.RAST.CDS.1787, Lelliottia_amnigena_S28_bc28__testmultiplegenomes.RAST.CDS.3197, Lelliottia_amnigena_S28_bc28__testmultiplegenomes.RAST.CDS.2445, Lelliottia_amnigena_S28_bc28__testmultiplegenomes.RAST.CDS.3157, Lelliottia_amnigena_S28_bc28__testmultiplegenomes.RAST.CDS.1037, Lelliottia_amnigena_S28_bc28__testmultiplegenomes.RAST.CDS.516, Lelliottia_amnigena_S28_bc28__testmultiplegenomes.RAST.CDS.3005, Lelliottia_amnigena_S28_bc28__testmultiplegenomes.RAST.CDS.3004, Lelliottia_amnigena_S28_bc28__testmultiplegenomes.RAST.CDS.3198, Lelliottia_amnigena_S28_bc28__testmultiplegenomes.RAST.CDS.1387, Lelliottia_amnigena_S28_bc28__testmultiplegenomes.RAST.CDS.1789, Lelliottia_amnigena_S28_bc28__testmultiplegenomes.RAST.CDS.1785, Lelliottia_amnigena_S28_bc28__testmultiplegenomes.RAST.CDS.2722, Lelliottia_amnigena_S28_bc28__testmultiplegenomes.RAST.CDS.4604, Lelliottia_amnigena_S28_bc28__testmultiplegenomes.RAST.CDS.4605, Lelliottia_amnigena_S28_bc28__testmultiplegenomes.RAST.CDS.2448, Lelliottia_amnigena_S28_bc28__testmultiplegenomes.RAST.CDS.2447, Lelliottia_amnigena_S28_bc28__testmultiplegenomes.RAST.CDS.2716, Lelliottia_amnigena_S28_bc28__testmultiplegenomes.RAST.CDS.1444, Lelliottia_amnigena_S28_bc28__testmultiplegenomes.RAST.CDS.1087, Lelliottia_amnigena_S28_bc28__testmultiplegenomes.RAST.CDS.1430, Lelliottia_amnigena_S28_bc28__testmultiplegenomes.RAST.CDS.2446, Lelliottia_amnigena_S28_bc28__testmultiplegenomes.RAST.CDS.514, Lelliottia_amnigena_S28_bc28__testmultiplegenomes.RAST.CDS.517, Lelliottia_amnigena_S28_bc28__testmultiplegenomes.RAST.CDS.515

Subsystem: Arginine and proline metabolism